Trehalose biosynthesis in Blastochloris sulfoviridis

Class: Glycan biosynthesis. Proteins placed by automatic annotation (unreviewed entries).

Member: trehalose-phosphatase (EC 3.1.3.12). Genes: otsB (F1193_02305, A0A5M6I4C9)
  alpha,alpha-trehalose 6-phosphate + H2O = alpha,alpha-trehalose + phosphate [RHEA:23420]
